ethylene biosynthesis I (plants)

Organism: Zea mays P39
Source: MaizeGDB_E2P2_P39 E2P2 pathway table (computationally predicted pathway/genome database)

Reaction steps:
1. ATP + L-methionine + H2O => S-adenosyl-L-methionine + phosphate + diphosphate (EC 2.5.1.6; S-ADENMETSYN-RXN)
   enzyme: methionine adenosyltransferase, encoded by Zm00040ab139690, Zm00040ab353770, Zm00040ab362260, Zm00040ab378090, Zm00040ab444510
2. S-adenosyl-L-methionine => H+ + S-methyl-5'-thioadenosine + 1-aminocyclopropane-1-carboxylate (EC 4.4.1.14; 4.4.1.14-RXN)
   enzyme: 1-aminocyclopropane-1-carboxylate synthase, encoded by Zm00040ab059440, Zm00040ab078110, Zm00040ab128720, Zm00040ab340470, Zm00040ab402440, Zm00040ab456470
3. H+ + L-ascorbate + 1-aminocyclopropane-1-carboxylate + dioxygen => 2 H2O + ethene + dehydroascorbate + hydrogen cyanide + CO2 (EC 1.14.17.4; ETHYL-RXN)
   enzyme: aminocyclopropanecarboxylate oxidase, encoded by Zm00040ab097690, Zm00040ab108270, Zm00040ab159110, Zm00040ab163820, Zm00040ab206450, Zm00040ab215140, Zm00040ab240900, Zm00040ab273400, Zm00040ab295260, Zm00040ab335320, Zm00040ab380580, Zm00040ab429980, Zm00040ab445300, Zm00040ab445340, Zm00040ab445350, Zm00040ab445360, Zm00040ab445430

Genes (28): Zm00040ab139690, Zm00040ab353770, Zm00040ab362260, Zm00040ab378090, Zm00040ab444510, Zm00040ab059440, Zm00040ab078110, Zm00040ab128720, Zm00040ab340470, Zm00040ab402440, Zm00040ab456470, Zm00040ab097690, Zm00040ab108270, Zm00040ab159110, Zm00040ab163820, Zm00040ab206450, Zm00040ab215140, Zm00040ab240900, Zm00040ab273400, Zm00040ab295260, Zm00040ab335320, Zm00040ab380580, Zm00040ab429980, Zm00040ab445300, Zm00040ab445340, Zm00040ab445350, Zm00040ab445360, Zm00040ab445430

Identifier: ETHYL-PWY
Synonyms: ethene biosynthesis from methionine
Pathway class: Ethene Biosynthesis
Evidence in the reference record: experimental
References: PMID 19947911

Summary (from the reference record of this pathway):
General Information: Bacteria, fungi, and plants produce ethylene. In plants, ethylene is an important hormone that regulates plant growth and development. It is well-known as a fruit-ripening hormone and is biologically active in trace amounts. Ethylene also plays a general role as a growth inhibitor in promoting leaf and flower senescence and abscission. In plants, methionine is the only known precursor of ethylene biosynthesis. Ethylene is synthesized from methionine through intermediates S-adenosyl-methionine (SAM) and aminocyclopropane-carboxylate (ACC). Ethylene synthesis can be induced by environmental stress and other plant growth hormones such as auxin. Its production and action can be inhibited by specific ethylene inhibitors such as silver and high concentration of CO2.
